Taurine and hypotaurine metabolism - Brachybacterium saurashtrense
KEGG pathway bsau00430
Organism: Brachybacterium saurashtrense (Prokaryotes > Bacteria > Actinomycetota > Brachybacterium)
The steps and any description are KEGG's general ones. This genome's genes are matched to them by orthology.
Class: Metabolism > Metabolism of other amino acids

Phosphate acetyltransferase-acetate kinase pathway, acetyl-CoA => acetate (module M00579, complete in this genome)
1) Acetyl-CoA <=> Acetyl phosphate. Acetyl-CoA + Orthophosphate <=> CoA + Acetyl phosphate (R00230, EC 2.3.1.8). Catalysed by phosphate acetyltransferase: DWV08_01650.
2) Acetyl phosphate <=> Acetate. ATP + Acetate <=> ADP + Acetyl phosphate (R00315, EC 2.7.2.1). Catalysed by acetate kinase: DWV08_01645.

Further reactions
  L-Alanine <=> Pyruvate. L-Alanine + NAD+ + H2O <=> Pyruvate + Ammonia + NADH + H+ (R00396, EC 1.4.1.1). Catalysed by alanine dehydrogenase: ald (DWV08_04820).

Modules complete in this genome
  Phosphate acetyltransferase-acetate kinase pathway, acetyl-CoA => acetate (M00579)
